Phosphatidylglycerol biosynthesis in Circaetus pectoralis

Class: Phospholipid metabolism. Proteins placed by automatic annotation (unreviewed entries).

Sub-pathway: phosphatidylglycerol from CDP-diacylglycerol
Step 1 of 2: CDP-diacylglycerol--glycerol-3-phosphate 1-phosphatidyltransferase (EC 2.7.8.5). Genes: Pgs1 (CIRPEC_R14607, A0A7L4AC00)
  a CDP-1,2-diacyl-sn-glycerol + sn-glycerol 3-phosphate = a 1,2-diacyl-sn-glycero-3-phospho-(1'-sn-glycero-3'-phosphate) + CMP + H(+) [RHEA:12593]
